GDP-L-fucose biosynthesis via de novo pathway in Aliterella atlantica CENA595

Class: Nucleotide-sugar biosynthesis. Proteins placed by automatic annotation (unreviewed entries).

Sub-pathway: GDP-L-fucose from GDP-alpha-D-mannose
Step 2 of 2: GDP-L-fucose synthase (EC 1.1.1.271). Genes: fcl (UH38_15895, A0A0D8ZUF4)
  GDP-beta-L-fucose + NADP(+) = GDP-4-dehydro-alpha-D-rhamnose + NADPH + H(+) [RHEA:18885]
